# RNA processing > RNA 3'-end processing > mRNA polyadenylation > Cleavage Stimulatory Factor (CstF) complex > component ESP1

Organism: Tarenaya hassleriana
Source: MapMan bin assignment (PLAZA 5.0)

Genes assigned to this bin (1):
- THA.LOC104812144

Identifier: 16.3.1.3.4
Parent bin: RNA processing > RNA 3'-end processing > mRNA polyadenylation > Cleavage Stimulatory Factor (CstF) complex
